Organism: Eubacterium callanderi KIST612, genome GCF_000152245.2 (Clostridia); 11 of 11 orthologous groups of one pathway present.

- IlvA, Threonine deaminase (COG1171; EC 4.3.1.19): ELI_RS09575 (WP_013380503.1, 401 aa), ELI_RS10690 (WP_013380747.1, 403 aa)
  L-threonine = 2-oxobutanoate + NH4(+)
- IlvB, Acetolactate synthase large subunit (COG0028; EC 2.2.1.6): ELI_RS11980 (WP_013381034.1, 555 aa), ELI_RS12210 (WP_013381087.1, 545 aa), ELI_RS14825 (WP_041690361.1, 545 aa)
  2 pyruvate + H(+) = (2S)-2-acetolactate + CO2
- IlvH, Acetolactate synthase small subunit (COG0440; EC 2.2.1.6): ELI_RS14820 (WP_013381582.1, 162 aa)
  2 pyruvate + H(+) = (2S)-2-acetolactate + CO2
- IlvC, Ketol-acid reductoisomerase (COG0059; EC 1.1.1.86): ELI_RS12010 (WP_013381040.1, 329 aa)
  (1) (2R)-2,3-dihydroxy-3-methylbutanoate + NADP(+) = (2S)-2-acetolactate + NADPH + H(+). (2) (2R,3R)-2,3-dihydroxy-3-methylpentanoate + NADP(+) = (S)-2-ethyl-2-hydroxy-3-oxobutanoate + NADPH + H(+)
- IlvD, Dihydroxyacid dehydratase (COG0129; EC 4.2.1.9): ELI_RS11985 (WP_013381035.1, 552 aa)
  (2R)-2,3-dihydroxy-3-methylbutanoate = 3-methyl-2-oxobutanoate + H2O
- LeuA, Isopropylmalate synthase (COG0119; EC 2.3.3.13): ELI_RS12005 (WP_013381039.1, 531 aa), ELI_RS17805 (WP_013382233.1, 552 aa)
  3-methyl-2-oxobutanoate + acetyl-CoA + H2O = (2S)-2-isopropylmalate + CoA + H(+)
- LeuC, 3-isopropylmalate dehydratase large subunit (COG0065; EC 4.2.1.33): ELI_RS12000 (WP_013381038.1, 420 aa)
  (2R,3S)-3-isopropylmalate = (2S)-2-isopropylmalate
- LeuD, 3-isopropylmalate dehydratase small subunit (COG0066; EC 4.2.1.33): ELI_RS11995 (WP_013381037.1, 163 aa)
  (2R,3S)-3-isopropylmalate = (2S)-2-isopropylmalate
- IlvE, Branched-chain amino acid aminotransferase (COG0115; EC 2.6.1.42): ELI_RS00785 (WP_013378535.1, 353 aa), ELI_RS04795 (WP_013379403.1, 250 aa), ELI_RS07910 (WP_013380106.1, 308 aa)
  L-leucine + 2-oxoglutarate = 4-methyl-2-oxopentanoate + L-glutamate
- AspB, Alanine aminotransferase (COG0436; EC 2.6.1.2): ELI_RS00750 (WP_013378530.1, 402 aa), ELI_RS01225 (WP_013378623.1, 392 aa), ELI_RS04880 (WP_013379421.1, 405 aa), ELI_RS05355 (WP_013379527.1, 399 aa)
  L-alanine + 2-oxoglutarate = pyruvate + L-glutamate
- TyrB, Aromatic amino acid transferase (COG1448; EC 2.6.1.57): ELI_RS07460 (WP_013380006.1, 416 aa)
  an aromatic L-alpha-amino acid + 2-oxoglutarate = an aromatic oxo-acid + L-glutamate

Pathway or system: Isoleucine, leucine, valine biosynthesis.
